# Glycosphingolipid biosynthesis - ganglio series - Centruroides sculpturatus (bark scorpion)
KEGG pathway cscu00604
Organism: Centruroides sculpturatus (bark scorpion) (Eukaryotes > Animals > other Arthropods > Chelicerates)
Genes are placed on KEGG's reference pathway by orthology. The organism may not use every step.
Class: Metabolism > Glycan biosynthesis and metabolism

[Reactions]
* GM1 => GM2. GM1 + H2O <=> GM2 + D-Galactose (R06010, EC 3.2.1.23). Catalysed by beta-galactosidase: 111623789, 111635150, 111635151.
* GM2 => GM3. GM2 + H2O <=> GM3 + N-Acetyl-D-galactosamine (R06004, EC 3.2.1.52). Catalysed by hexosaminidase: 111621946, 111637089, 111642255.

[Other genes on the map]
* 111627363: acetyl-coenzyme [K03372; EC 2.3.1.-]
